Murein Biosynthesis in Hirschia baltica ATCC 49814
Subsystem of EMBL GEMs Hirschia baltica ATCC 49814, a genome-scale metabolic model of Hirschia baltica ATCC 49814. It holds 12 reactions and 8 genes.
The model file names no subsystems; reactions are grouped by the subsystem or pathway that their identifiers have in BiGG, VMH, KEGG or MetaCyc, so a group may be only a fragment of its pathway.

reaction | equation | compartment | EC | gene rule | PMID
Murein D,D-carboxypeptidase (murein5p3p) (periplasm) | H2O + Two linked disacharide pentapeptide and tripeptide murein units (uncrosslinked, middle of chain) -> D-Alanine + Two linked disacharide tetrapeptide and tripeptide murein units (uncrosslinked, middle of chain) | periplasm | 3.4.16.4 | WP_015827470.1 or WP_015827838.1 | -
Murein L,D-carboxypeptidase (murein4p3p) (periplasm) | H2O + Two linked disacharide tetrapeptide and tripeptide murein units (uncrosslinked, middle of chain) -> D-Alanine + Two linked disacharide tripeptide murein units (uncrosslinked, middle of chain) | periplasm | 3.4.17.13 | - | -
Murein polymerizing transglycosylase | 2 Undecaprenyl-diphospho-N-acetylmuramoyl-(N-acetylglucosamine)-L-ala-D-glu-meso-2,6-diaminopimeloyl-D-ala-D-ala [cytosol] -> 2 H+ [cytosol] + 2 Undecaprenyl diphosphate [cytosol] + Two linked disacharide pentapeptide murein units (uncrosslinked, middle of chain) [periplasm] | several | - | WP_015826239.1 or WP_015827087.1 or WP_015827729.1 or WP_015828140.1 or (WP_015828140.1 and WP_015828914.1) | -
Murein crosslinking transpeptidase 1A:(A2pm->D-ala) (periplasm) | Two linked disacharide pentapeptide murein units (uncrosslinked, middle of chain) -> D-Alanine + Two disacharide linked murein units, pentapeptide crosslinked tetrapeptide (A2pm->D-ala) (middle of chain) | periplasm | - | WP_015826336.1 | -
Murein D,D-carboxypeptidase (murein5px4p) (periplasm) | H2O + Two disacharide linked murein units, pentapeptide crosslinked tetrapeptide (A2pm->D-ala) (middle of chain) -> D-Alanine + Two disacharide linked murein units, tetrapeptide corsslinked tetrapeptide (A2pm->D-ala) (middle of chain) | periplasm | 3.4.16.4 | WP_015827470.1 or WP_015827838.1 | -
Murein crosslinking transpeptidase 1B:(A2pm->A2pm) (periplasm) | Two linked disacharide pentapeptide murein units (uncrosslinked, middle of chain) -> D-Alanyl-D-alanine + Two disacharide linked murein units, pentapeptide corsslinked tripeptide (A2pm->A2pm) (middle of chain) | periplasm | - | WP_015826336.1 | -
Murein D,D-carboxypeptidase (murein5p5p) (periplasm) | H2O + Two linked disacharide pentapeptide murein units (uncrosslinked, middle of chain) -> D-Alanine + Two linked disacharide pentapeptide and tetrapeptide murein units (uncrosslinked, middle of chain) | periplasm | 3.4.16.4 | WP_015827470.1 or WP_015827838.1 | -
Murein D,D-carboxypeptidase (murein5p4p) (periplasm) | H2O + Two linked disacharide pentapeptide and tetrapeptide murein units (uncrosslinked, middle of chain) -> D-Alanine + Two linked disacharide tetrapeptide murein units (uncrosslinked, middle of chain) | periplasm | 3.4.16.4 | WP_015827470.1 or WP_015827838.1 | -
Murein L,D-carboxypeptidase (murein4p4p) (periplasm) | H2O + Two linked disacharide tetrapeptide murein units (uncrosslinked, middle of chain) -> D-Alanine + Two linked disacharide tetrapeptide and tripeptide murein units (uncrosslinked, middle of chain) | periplasm | 3.4.17.13 | - | -
Murein polymerizing transglycosylase 2 (three linked units) | Undecaprenyl-diphospho-N-acetylmuramoyl-(N-acetylglucosamine)-L-ala-D-glu-meso-2,6-diaminopimeloyl-D-ala-D-ala [cytosol] + Two linked disacharide pentapeptide murein units (uncrosslinked, middle of chain) [periplasm] -> H+ [cytosol] + Undecaprenyl diphosphate [cytosol] + Three linked disacharide pentapeptide murein units (uncrosslinked, middle of chain) [periplasm] | several | - | WP_015828140.1 or (WP_015828140.1 and WP_015828914.1) | -
Murein crosslinking transpeptidase 1A:(A2pm->D-ala) (periplasm) | Three linked disacharide pentapeptide murein units (uncrosslinked, middle of chain) -> 2 D-Alanine + Three disacharide linked murein units (pentapeptide crosslinked tetrapeptide (A2pm->D-ala) tetrapeptide corsslinked tetrapeptide (A2pm->D-ala)) (middle of chain) | periplasm | - | WP_015826336.1 | -
Murein D,D-carboxypeptidase (murein5px4px4p) (periplasm) | H2O + Three disacharide linked murein units (pentapeptide crosslinked tetrapeptide (A2pm->D-ala) tetrapeptide corsslinked tetrapeptide (A2pm->D-ala)) (middle of chain) -> D-Alanine + Three disacharide linked murein units (tetrapeptide crosslinked tetrapeptide (A2pm->D-ala) & tetrapeptide corsslinked tetrapeptide (A2pm->D-ala)) (middle of chain) | periplasm | 3.4.16.4 | WP_015827470.1 or WP_015827838.1 | -